# Vancomycin resistance - Dietzia psychralcaliphila
KEGG pathway dpc01502
Organism: Dietzia psychralcaliphila (Prokaryotes > Bacteria > Actinomycetota > Dietzia)
Derived from the reference map by orthology, which does not show that the pathway is active here.
Class: Human Diseases > Drug resistance: antimicrobial

Vancomycin (VCM) is a glycopeptide antibiotic agent that inhibits the synthesis of peptidolgycan in the production of bacterial cell walls. It is active in most Gram-positive bacteria and acts by binding to the D-Ala-D-Ala C-terminus of pentapeptide, thus blocking the addition of subunits to the peptidoglycan backbone. The resistance to VCM was first described among enterococci in the late 1980s in Europe. Subsequently, vancomycin-resistant enteococci (VRE) have been observed in many countries. The genes encoding resistance are carried on plasmids that can tranfer themselves from cell to cell and on tranponsons that can jump from plamids to the chromosome. Up to now, at least six resistance operon types are characterized, namely VanA, VanB, VanC, VanD, VanE and VanG. The VanA and VanB operons are detected on plasmids or in the chromosome, whereas the rest are found in the chromosome. In addition, Streptomyces, which is non-pathogenic, non-glycopeptide-producing actinomycete, also shows high-level resistance to VCM. In Streptomyces, novel genes (vanK and vanJ) are characterized with no counterparts found in the resistance clusters of pathogenic bacteria. The expression of vancomycin resistance pathway is induced by the VanS-VanR two component system, and D-Ala-D-Lac or D-Ala-D-Ser dipsipeptides are formed in place of D-Ala-D-Ala dipeptide. Thus, VCM cannot bind to pentadepsipeptide[D-Lac] or pentadepsipeptide[D-Ser]. The D-Ala-D-Lac variation shows high levels of resistance to VCM, especially in VanA type, wheras the D-Ala-D-Ser variation shows low levels of resistance. The modified pepidoglycan can interact with cross-linking enzymes (PBPs), thus cell wall is successfully formed.

[Genes]
* A6048_09520: D-alanine--D-alanine ligase A [K01921; EC 6.3.2.4]
* A6048_04130: alanine racemase [K01775; EC 5.1.1.1]
* A6048_06360: UDP-N-acetylmuramoyl-tripeptide--D-alanyl-D-alanine ligase [K01929; EC 6.3.2.10]
* A6048_06365: phospho-N-acetylmuramoyl-pentapeptide-transferase [K01000; EC 2.7.8.13]
* A6048_06380: UDP-N-acetylglucosamine--N-acetylmuramyl-(pentapeptide) pyrophosphoryl-undecaprenol N-acetylglucosamine transferase [K02563; EC 2.4.1.227]
